A KEGG organism pathway
Organism: Enterobacter sp. FY-07 (Prokaryotes > Bacteria > Enterobacteria > Enterobacter)
Derived from the reference map by orthology, which does not show that the pathway is active here.

Reactions:
* Methylphosphonate => alpha-D-Ribose 1-methylphosphonate 5-triphosphate. ATP + Methylphosphonate <=> alpha-D-Ribose 1-methylphosphonate 5-triphosphate + Adenine (R10185, EC 2.7.8.37). Catalysed by alpha-D-ribose 1-methylphosphonate 5-triphosphate synthase subunit PhnL: AKI40_4583; alpha-D-ribose 1-methylphosphonate 5-triphosphate synthase subunit PhnI: AKI40_4580; alpha-D-ribose 1-methylphosphonate 5-triphosphate synthase subunit PhnH: AKI40_4579; alpha-D-ribose 1-methylphosphonate 5-triphosphate synthase subunit PhnG: phnG (AKI40_4578).
* alpha-D-Ribose 1-methylphosphonate 5-triphosphate => alpha-D-Ribose 1-methylphosphonate 5-phosphate. alpha-D-Ribose 1-methylphosphonate 5-triphosphate + H2O <=> alpha-D-Ribose 1-methylphosphonate 5-phosphate + Diphosphate (R10186, EC 3.6.1.63). Catalysed by alpha-D-ribose 1-methylphosphonate 5-triphosphate diphosphatase: phnM (AKI40_4584).
* alpha-D-Ribose 1-methylphosphonate 5-phosphate => Methane + alpha-D-Ribose 1,2-cyclic phosphate 5-phosphate. alpha-D-Ribose 1-methylphosphonate 5-phosphate + S-Adenosyl-L-methionine + Reduced acceptor <=> alpha-D-Ribose 1,2-cyclic phosphate 5-phosphate + Methane + L-Methionine + 5'-Deoxyadenosine + Acceptor (R10204, EC 4.7.1.1). Catalysed by alpha-D-ribose 1-methylphosphonate 5-phosphate C-P lyase: phnJ (AKI40_4581).
* alpha-D-Ribose 1,2-cyclic phosphate 5-phosphate => D-Ribose 1,5-bisphosphate. alpha-D-Ribose 1,2-cyclic phosphate 5-phosphate + H2O <=> D-Ribose 1,5-bisphosphate (R10205, EC 3.1.4.55). Catalysed by phosphoribosyl 1,2-cyclic phosphate phosphodiesterase: AKI40_4586.

Compounds on the reference map, across all species:
Pyruvate; Acetate; Glycine; Formate; Phosphoenolpyruvate; Acetaldehyde; D-Ribose 5-phosphate; D-Ribose 1,5-bisphosphate; Methane; 3-Phosphonopyruvate; Phosphonoacetaldehyde; 2-Aminoethylphosphonate; L-Phosphinothricin; 2-Amino-3-phosphonopropanoate; CMP-2-aminoethylphosphonate; CMP-N-trimethyl-2-aminoethylphosphonate; Diacylglyceryl-2-aminoethylphosphonate; Diacylglyceryl-N-trimethyl-2-aminoethylphosphonate; Lipophosphonoglycan; (2-Amino-1-hydroxyethyl)phosphonate; N-Monomethyl-2-aminoethylphosphonate; N-Dimethyl-2-aminoethylphosphonate; Ceramide 2-aminoethylphosphonate; Phosphonoacetate; Ciliatocholate; 1-Carboxyvinyl carboxyphosphonate; 3-(Hydrohydroxyphosphoryl)pyruvate; 2-Hydroxyethylphosphonate; Hydroxymethylphosphonate; Phosphonoformate; Bialaphos; N-Trimethyl-2-aminoethylphosphonate; Rhizocticin B; 2-Oxo-4-phosphonobutanoate; FR 900098; Formylphosphonate; Rhizocticin A; Phosphonoformyl-CMP; 2-Phosphinomethylmalate; Deamino-alpha-keto-demethylphosphinothricin; N-Acetyldemethylphosphinothricin; N-Acetyldemethylphosphinothricin tripeptide; N-Acetylbialaphos; N-Acetylphosphinothricin; Rhizocticin C; Rhizocticin D; Demethylphosphinothricin; Methylphosphonate; alpha-D-Ribose 1-methylphosphonate 5-triphosphate; alpha-D-Ribose 1-methylphosphonate 5-phosphate; alpha-D-Ribose 1,2-cyclic phosphate 5-phosphate; D-Ribose 2,5-bisphosphate; 3-Phosphinomethylmalate; 2-Acetamidoethylphosphonate; N-Ethylacetamide; (R)-2-(Phosphonomethyl)malate; (1R)-(2-Amino-1-hydroxyethyl)phosphonate

Name of this pathway: Phosphonate and phosphinate metabolism - Enterobacter sp. FY-07
KEGG pathway enf00440
Class: Metabolism > Metabolism of other amino acids

Natural products containing carbon-phosphorous bonds, so-called C-P compounds, are derivatives of phosphonate and phosphinate with substitution of alkyl group for hydrogen of phosphorus-hydrogen bonds. C-P compounds have been found in many organisms, but only protists and bacteria, mostly Actinobacteria, have biosynthetic capacity. A common reaction in the biosynthetic pathway is C-P bond forming reaction from phosphoenolpyruvate (PEP) to phosphonopyruvate (PnPy) catalyzed by PEP phosphomutase. 2-Aminoethylphosphonate (AEP) is the most abundant C-P compound in the natural world. AEP derivatives include phosphonoprotein, phosphonoglycan, and phosphonolipid. Other known C-P compounds are bioactive substances used in medicine (antibiotics) and agriculture (herbicide) such as fosfomycin, FR-33289, rhizocticin, and bialaphos.

Related pathways:
* Glycolysis / Gluconeogenesis; Pentose phosphate pathway; Glycine, serine and threonine metabolism
